N(7)-methylguanine-tRNA biosynthesis in Roseovarius atlanticus

Class: tRNA modification. Proteins placed by automatic annotation (unreviewed entries).

Member: tRNA (guanine(46)-N(7))-methyltransferase (EC 2.1.1.33). Genes: trmB (XM53_03440, A0A0T5P0V5)
  guanosine(46) in tRNA + S-adenosyl-L-methionine = N(7)-methylguanosine(46) in tRNA + S-adenosyl-L-homocysteine [RHEA:42708]
